DNA damage response > base excision repair (BER) > bifunctional DNA glycosylase/lyase (ROS1)
Avicennia marina, MapMan bin assignment (PLAZA 5.0)

Identifier: 14.5.4
Parent bin: DNA damage response > base excision repair (BER)

Genes assigned to this bin (1):
- MSTRG.9109
